A KEGG organism pathway
Organism: Sphingopyxis fribergensis (Prokaryotes > Bacteria > Alphaproteobacteria > Sphingopyxis)
Genes are placed on KEGG's reference pathway by orthology. The organism may not use every step.

Reactions:
* L-Tyrosine => L-Tyrosyl-tRNA(Tyr). ATP + L-Tyrosine + tRNA(Tyr) <=> AMP + Diphosphate + L-Tyrosyl-tRNA(Tyr) (R02918, EC 6.1.1.1). Catalysed by tyrosyl-tRNA synthetase: tyrS (SKP52_15650).
* L-Alanine => L-Alanyl-tRNA. ATP + L-Alanine + tRNA(Ala) <=> AMP + Diphosphate + L-Alanyl-tRNA (R03038, EC 6.1.1.7). Catalysed by alanyl-tRNA synthetase: alaS (SKP52_12430).
* L-Arginine => L-Arginyl-tRNA(Arg). ATP + L-Arginine + tRNA(Arg) <=> AMP + Diphosphate + L-Arginyl-tRNA(Arg) (R03646, EC 6.1.1.19). Catalysed by arginyl-tRNA synthetase: argS (SKP52_09440).
* L-Asparaginyl-tRNA(Asn) => L-Aspartyl-tRNA(Asn). L-Asparaginyl-tRNA(Asn) + L-Glutamate + Orthophosphate + ADP <=> L-Aspartyl-tRNA(Asn) + L-Glutamine + ATP + H2O (R04212, EC 6.3.5.6). Catalysed by aspartyl-tRNA(Asn)/glutamyl-tRNA(Gln) amidotransferase subunit A: SKP52_13190, gatA (SKP52_12015); aspartyl-tRNA(Asn)/glutamyl-tRNA(Gln) amidotransferase subunit B: gatB (SKP52_12005); aspartyl-tRNA(Asn)/glutamyl-tRNA(Gln) amidotransferase subunit C: gatC (SKP52_12020).
* L-Cysteine => L-Cysteinyl-tRNA(Cys). ATP + L-Cysteine + tRNA(Cys) <=> AMP + Diphosphate + L-Cysteinyl-tRNA(Cys) (R03650, EC 6.1.1.16). Catalysed by cysteinyl-tRNA synthetase: cysS (SKP52_04420).
* Glutaminyl-tRNA => L-Glutamyl-tRNA(Gln). Glutaminyl-tRNA + L-Glutamate + Orthophosphate + ADP <=> L-Glutamyl-tRNA(Gln) + L-Glutamine + ATP + H2O (R03905, EC 6.3.5.7). Catalysed by aspartyl-tRNA(Asn)/glutamyl-tRNA(Gln) amidotransferase subunit A: SKP52_13190, gatA; aspartyl-tRNA(Asn)/glutamyl-tRNA(Gln) amidotransferase subunit B: gatB; aspartyl-tRNA(Asn)/glutamyl-tRNA(Gln) amidotransferase subunit C: gatC.
* Glycine => Glycyl-tRNA(Gly). ATP + Glycine + tRNA(Gly) <=> AMP + Diphosphate + Glycyl-tRNA(Gly) (R03654, EC 6.1.1.14). Catalysed by glycyl-tRNA synthetase alpha chain: glyQ (SKP52_10760); glycyl-tRNA synthetase beta chain: SKP52_10755.
* L-Histidine => L-Histidyl-tRNA(His). ATP + L-Histidine + tRNA(His) <=> AMP + Diphosphate + L-Histidyl-tRNA(His) (R03655, EC 6.1.1.21). Catalysed by histidyl-tRNA synthetase: hisS (SKP52_00580).
* L-Isoleucine => L-Isoleucyl-tRNA(Ile). ATP + L-Isoleucine + tRNA(Ile) <=> AMP + Diphosphate + L-Isoleucyl-tRNA(Ile) (R03656, EC 6.1.1.5). Catalysed by isoleucyl-tRNA synthetase: ileS (SKP52_19015).
* L-Leucine => L-Leucyl-tRNA. ATP + L-Leucine + tRNA(Leu) <=> AMP + Diphosphate + L-Leucyl-tRNA (R03657, EC 6.1.1.4). Catalysed by leucyl-tRNA synthetase: leuS (SKP52_21355).
* L-Lysine => L-Lysyl-tRNA. ATP + L-Lysine + tRNA(Lys) <=> AMP + Diphosphate + L-Lysyl-tRNA (R03658, EC 6.1.1.6). Catalysed by lysyl-tRNA synthetase, class I: lysS (SKP52_06625).
* L-Methionine => L-Methionyl-tRNA. ATP + L-Methionine + tRNA(Met) <=> AMP + Diphosphate + L-Methionyl-tRNA (R03659, EC 6.1.1.10). Catalysed by methionyl-tRNA synthetase: metG (SKP52_08735).
* L-Methionyl-tRNA + 10-Formyltetrahydrofolate <=> Tetrahydrofolate + N-Formylmethionyl-tRNA (R03940, EC 2.1.2.9). Catalysed by methionyl-tRNA formyltransferase: fmt (SKP52_05405).
* L-Phenylalanine => L-Phenylalanyl-tRNA(Phe). ATP + L-Phenylalanine + tRNA(Phe) <=> AMP + Diphosphate + L-Phenylalanyl-tRNA(Phe) (R03660, EC 6.1.1.20). Catalysed by phenylalanyl-tRNA synthetase alpha chain: pheS (SKP52_21080); phenylalanyl-tRNA synthetase beta chain: pheT (SKP52_21075).
* L-Proline => L-Prolyl-tRNA(Pro). ATP + L-Proline + tRNA(Pro) <=> AMP + Diphosphate + L-Prolyl-tRNA(Pro) (R03661, EC 6.1.1.15). Catalysed by prolyl-tRNA synthetase: proS (SKP52_08875).
* L-Serine => L-Seryl-tRNA(Ser). ATP + L-Serine + tRNA(Ser) <=> AMP + Diphosphate + L-Seryl-tRNA(Ser) (R03662, EC 6.1.1.11). Catalysed by seryl-tRNA synthetase: serS (SKP52_05310).
* L-Threonine => L-Threonyl-tRNA(Thr). ATP + L-Threonine + tRNA(Thr) <=> AMP + Diphosphate + L-Threonyl-tRNA(Thr) (R03663, EC 6.1.1.3). Catalysed by threonyl-tRNA synthetase: thrS (SKP52_05150).
* L-Tryptophan => L-Tryptophanyl-tRNA(Trp). ATP + L-Tryptophan + tRNA(Trp) <=> AMP + Diphosphate + L-Tryptophanyl-tRNA(Trp) (R03664, EC 6.1.1.2). Catalysed by tryptophanyl-tRNA synthetase: trpS (SKP52_00015).
* L-Valine => L-Valyl-tRNA(Val). ATP + L-Valine + tRNA(Val) <=> AMP + Diphosphate + L-Valyl-tRNA(Val) (R03665, EC 6.1.1.9). Catalysed by valyl-tRNA synthetase: valS (SKP52_07330).
* L-Aspartate => L-Aspartyl-tRNA(Asp). tRNA(Asp) + L-Aspartate + ATP <=> L-Aspartyl-tRNA(Asp) + Diphosphate + AMP (R05577, EC 6.1.1.12). Catalysed by aspartyl-tRNA synthetase: aspS (SKP52_12575).
* L-Glutamate => L-Glutamyl-tRNA(Glu). tRNA(Glu) + L-Glutamate + ATP <=> L-Glutamyl-tRNA(Glu) + Diphosphate + AMP (R05578, EC 6.1.1.17). Catalysed by glutamyl-tRNA synthetase: gltX2 (SKP52_21120), gltX1 (SKP52_09275).
* L-Serine => L-Seryl-tRNA(Sec). ATP + L-Serine + tRNA(Sec) <=> AMP + Diphosphate + L-Seryl-tRNA(Sec) (R08218, EC 6.1.1.11). Catalysed by seryl-tRNA synthetase: serS.

Other genes on the map:
* SKP52_t00635: tRNA-Ala [K14218]
* SKP52_t10170: tRNA-Ala [K14218]
* SKP52_t11385: tRNA-Ala [K14218]
* SKP52_t10735: tRNA-Arg [K14219]
* SKP52_t16155: tRNA-Arg [K14219]
* SKP52_t20540: tRNA-Arg [K14219]
* SKP52_t16900: tRNA-Arg [K14219]
* SKP52_t15690: tRNA-Asn [K14220]
* SKP52_t08390: tRNA-Asp [K14221]
* SKP52_t00275: tRNA-Cys [K14222]
* SKP52_t03835: tRNA-Gln [K14223]
* SKP52_t18760: tRNA-Gln [K14223]
* SKP52_t21535: tRNA-Glu [K14224]
* SKP52_t21855: tRNA-Glu [K14224]
* SKP52_t22085: tRNA-Gly [K14225]
* SKP52_t11325: tRNA-Gly [K14225]
* SKP52_t21975: tRNA-Gly [K14225]
* SKP52_t12345: tRNA-His [K14226]
* SKP52_t00630: tRNA-Ile [K14227]
* SKP52_t14315: tRNA-Leu [K14228]
* SKP52_t04235: tRNA-Leu [K14228]
* SKP52_t11140: tRNA-Leu [K14228]
* SKP52_t11425: tRNA-Leu [K14228]
* SKP52_t11990: tRNA-Leu [K14228]
* SKP52_t10400: tRNA-Lys [K14229]
* SKP52_t10875: tRNA-Lys [K14229]
* SKP52_t05570: tRNA-Met [K14230]
* SKP52_t08605: tRNA-Met [K14230]
* SKP52_t00655: tRNA-Met [K14230]
* SKP52_t15060: tRNA-Phe [K14231]
* SKP52_t08335: tRNA-Pro [K14232]
* SKP52_t08615: tRNA-Pro [K14232]
* SKP52_t12395: tRNA-Pro [K14232]
* SKP52_t09700: tRNA-Ser [K14233]
* SKP52_t10725: tRNA-Ser [K14233]
* SKP52_t07800: tRNA-Ser [K14233]
* SKP52_t08765: tRNA-Ser [K14233]
* SKP52_t10710: tRNA-Thr [K14234]
* SKP52_t12920: tRNA-Thr [K14234]
* SKP52_t14615: tRNA-Thr [K14234]
* SKP52_t14625: tRNA-Trp [K14235]
* SKP52_t11830: tRNA-Tyr [K14236]
* SKP52_t02355: tRNA-Val [K14237]
* SKP52_t07105: tRNA-Val [K14237]
* SKP52_t08320: tRNA-Val [K14237]

The pathway described above: Aminoacyl-tRNA biosynthesis - Sphingopyxis fribergensis
KEGG pathway sphk00970
Class: Genetic Information Processing > Translation
